Acetyl-CoA biosynthesis in Pseudooceanicola nitratireducens

Class: Metabolic intermediate biosynthesis. Proteins placed by automatic annotation (unreviewed entries).

Sub-pathway: acetyl-CoA from acetate
Step 1 of 2: acetate kinase (EC 2.7.2.1). Genes: ackA (SAMN05421762_2716, A0A1I1N0N8)
  acetate + ATP = acetyl phosphate + ADP [RHEA:11352]
